# Quorum sensing - Hoeflea sp. IMCC20628
KEGG pathway hoe02024
Organism: Hoeflea sp. IMCC20628 (Prokaryotes > Bacteria > Alphaproteobacteria > Hoeflea)
Genes are placed on KEGG's reference pathway by orthology. The organism may not use every step.
Class: Cellular Processes > Cellular community - prokaryotes

Quorum sensing (QS) is a regulatory system that allows bacteria to share information about cell density and adjust gene expression accordingly. All QS bacteria produce and release chemical signal molecules called autoinducers (AIs) that increase in concentration as a function of cell density. The most commonly studied AIs belong to one of the following three categories: acylated homoserine lactones, also referred to as AI-1, used by Gram-negative bacteria; peptide signals, used by Gram-positive bacteria; and AI-2, used by both Gram-negative and Gram-positive bacteria. QS can be divided into at least 4 steps: production of AIs by the bacterial cell; release of AIs, either actively or passively, into the surrounding environment; recognition of AIs by specific receptors; and leading to changes in gene regulation once they exceed a threshold concentration. The processes controlled by QS include virulence, competence, conjugation, antibiotic production, motility, sporulation, and biofilm formation.

[Interactions and regulation (reference wiring, genes placed by orthology)]
IMCC20628_01503 [bjaI] is linked to IMCC20628_01504 [bjaR1] via N-(4-Coumaroyl)-L-homoserine lactone.
IMCC20628_01504 [bjaR1] induces expression of IMCC20628_01503 [bjaI].
Succinate semialdehyde inhibits IMCC20628_04777 [blcR].
IMCC20628_04777 [blcR] represses expression of IMCC20628_04774 [ahlD].

[Genes]
IMCC20628_01977: RNA chaperone Hfq [K03666]
IMCC20628_01536: 3-deoxy-D-arabinoheptulosonate-7-phosphate synthase [K01626; EC 2.5.1.54]
IMCC20628_00931: phenazine biosynthesis protein PhzF family [K06998; EC 5.3.3.17]
IMCC20628_04479: DNA-binding protein with HTH domain [K07782]
IMCC20628_01503: N-acyl-L-homoserine lactone synthetase [K18096; EC 2.3.1.228, 2.3.1.229, 2.3.1.-]
IMCC20628_01504: DNA-binding protein with HTH domain [K18098]
IMCC20628_00017: Bacterial extracellular solute-binding protein [K02055]
IMCC20628_00024: spermidine/putrescine-binding periplasmic protein [K02055]
IMCC20628_00247: spermidine/putrescine-binding periplasmic protein [K02055]
IMCC20628_01137: spermidine/putrescine-binding periplasmic protein [K02055]
IMCC20628_02978: spermidine/putrescine-binding periplasmic protein [K02055]
IMCC20628_00021: ABC-type spermidine/putrescine transport system, permease component II [K02053]
IMCC20628_00245: ABC-type spermidine/putrescine transport system, permease component II [K02053]
IMCC20628_01140: ABC-type spermidine/putrescine transport system, permease component II [K02053]
IMCC20628_02981: ABC-type spermidine/putrescine transport system, permease component II [K02053]
IMCC20628_00020: ABC-type spermidine/putrescine transport system, permease component I [K02054]
IMCC20628_00246: ABC-type spermidine/putrescine transport system, permease component I [K02054]
IMCC20628_00976: ABC-type spermidine/putrescine transport system, permease component I [K02054]
IMCC20628_01139: ABC-type spermidine/putrescine transport system, permease component I [K02054]
IMCC20628_02980: ABC-type spermidine/putrescine transport system, permease component I [K02054]
IMCC20628_00248: spermidine/putrescine ABC transporter ATP-binding subunit [K02052]
IMCC20628_01138: ABC-type spermidine/putrescine transport system, ATPase component [K02052]
IMCC20628_02979: ABC-type spermidine/putrescine transport system, ATPase component [K02052]
IMCC20628_00125: amino acid/amide ABC transporter substrate-binding protein, HAAT family [K01999]
IMCC20628_00135: ABC-type branched-chain amino acid transport system, periplasmic component [K01999]
IMCC20628_00232: ABC-type branched-chain amino acid transport system, periplasmic component [K01999]
IMCC20628_01000: amino acid/amide ABC transporter substrate-binding protein, HAAT family [K01999]
IMCC20628_01405: amino acid/amide ABC transporter substrate-binding protein, HAAT family [K01999]
IMCC20628_01616: ABC-type branched-chain amino acid transport system, periplasmic component [K01999]
IMCC20628_03360: amino acid/amide ABC transporter substrate-binding protein, HAAT family [K01999]
IMCC20628_03383: amino acid/amide ABC transporter substrate-binding protein, HAAT family [K01999]
IMCC20628_03510: amino acid/amide ABC transporter substrate-binding protein, HAAT family [K01999]
IMCC20628_03520: ABC-type branched-chain amino acid transport system, periplasmic component [K01999]
IMCC20628_04684: amino acid/amide ABC transporter substrate-binding protein, HAAT family [K01999]
IMCC20628_04688: amino acid/amide ABC transporter substrate-binding protein, HAAT family [K01999]
IMCC20628_00127: amino acid/amide ABC transporter membrane protein 1, HAAT family [K01997]
IMCC20628_00136: amino acid/amide ABC transporter membrane protein 1, HAAT family [K01997]
IMCC20628_00225: branched-chain amino acid ABC-type transport system, permease component [K01997]
IMCC20628_00997: amino acid/amide ABC transporter membrane protein 1, HAAT family [K01997]
IMCC20628_01408: branched-chain amino acid ABC-type transport system, permease component [K01997]
IMCC20628_03355: amino acid/amide ABC transporter membrane protein 1, HAAT family [K01997]
IMCC20628_03382: branched-chain amino acid ABC-type transport system, permease component [K01997]
IMCC20628_03511: amino acid/amide ABC transporter membrane protein 1, HAAT family [K01997]
IMCC20628_03524: branched-chain amino acid ABC-type transport system, permease component [K01997]
IMCC20628_04681: amino acid/amide ABC transporter membrane protein 1, HAAT family [K01997]
IMCC20628_04689: branched-chain amino acid ABC-type transport system, permease component [K01997]
IMCC20628_00126: amino acid/amide ABC transporter membrane protein 2, HAAT family [K01998]
IMCC20628_00137: amino acid/amide ABC transporter membrane protein 2, HAAT family [K01998]
IMCC20628_00224: ABC-type branched-chain amino acid transport system, permease component [K01998]
IMCC20628_00999: amino acid/amide ABC transporter membrane protein 2, HAAT family [K01998]
IMCC20628_01409: ABC-type branched-chain amino acid transport system, permease component [K01998]
IMCC20628_03356: amino acid/amide ABC transporter membrane protein 2, HAAT family [K01998]
IMCC20628_03381: amino acid/amide ABC transporter membrane protein 2, HAAT family [K01998]
IMCC20628_03523: ABC-type branched-chain amino acid transport system, permease component [K01998]
IMCC20628_04680: amino acid/amide ABC transporter membrane protein 2, HAAT family [K01998]
IMCC20628_04690: ABC-type branched-chain amino acid transport system, permease component [K01998]
IMCC20628_00128: amino acid/amide ABC transporter ATP-binding protein 1, HAAT family [K01995]
IMCC20628_00138: amino acid/amide ABC transporter ATP-binding protein 1, HAAT family [K01995]
IMCC20628_00227: ABC-type branched-chain amino acid transport systems, ATPase component [K01995]
IMCC20628_00996: amino acid/amide ABC transporter ATP-binding protein 1, HAAT family [K01995]
IMCC20628_01406: ABC-type branched-chain amino acid transport systems, ATPase component [K01995]
IMCC20628_03357: ABC-type branched-chain amino acid transport systems, ATPase component [K01995]
IMCC20628_03380: ABC-type branched-chain amino acid transport systems, ATPase component [K01995]
IMCC20628_03513: amino acid/amide ABC transporter ATP-binding protein 1, HAAT family [K01995]
IMCC20628_03522: ABC-type branched-chain amino acid transport systems, ATPase component [K01995]
IMCC20628_04683: amino acid/amide ABC transporter ATP-binding protein 1, HAAT family [K01995]
IMCC20628_04686: amino acid/amide ABC transporter ATP-binding protein 1, HAAT family [K01995]
IMCC20628_00124: ABC-type branched-chain amino acid transport systems, ATPase component [K01996]
IMCC20628_00139: amino acid/amide ABC transporter ATP-binding protein 2, HAAT family [K01996]
IMCC20628_00226: ABC-type branched-chain amino acid transport systems, ATPase component [K01996]
IMCC20628_01001: amino acid/amide ABC transporter ATP-binding protein 2, HAAT family [K01996]
IMCC20628_01407: amino acid/amide ABC transporter ATP-binding protein 2, HAAT family [K01996]
IMCC20628_03358: ABC-type branched-chain amino acid transport systems, ATPase component [K01996]
IMCC20628_03379: ABC-type branched-chain amino acid transport systems, ATPase component [K01996]
IMCC20628_03514: amino acid/amide ABC transporter ATP-binding protein 2, HAAT family [K01996]
IMCC20628_03521: amino acid/amide ABC transporter ATP-binding protein 2, HAAT family [K01996]
IMCC20628_04682: amino acid/amide ABC transporter ATP-binding protein 2, HAAT family [K01996]
IMCC20628_04687: amino acid/amide ABC transporter ATP-binding protein 2, HAAT family [K01996]
IMCC20628_04777: transcriptional regulator, IclR family [K20539]
IMCC20628_04774: Zn-dependent hydrolase, glyoxylase [K13075; EC 3.1.1.81]
IMCC20628_00995: AMP-forming long-chain acyl-CoA synthetase [K01897; EC 6.2.1.3]
IMCC20628_01297: acyl-CoA synthetase (AMP-forming)/AMP-acid ligase II [K01897; EC 6.2.1.3]
IMCC20628_02029: acyl-CoA synthetase (AMP-forming)/AMP-acid ligase II [K01897; EC 6.2.1.3]
IMCC20628_03663: acyl-CoA synthetase (AMP-forming)/AMP-acid ligase II [K01897; EC 6.2.1.3]
IMCC20628_02670: Fe2+/Zn2+ uptake regulation protein [K09823]
IMCC20628_02380: diaminohydroxyphosphoribosylaminopyrimidine deaminase [K11752; EC 3.5.4.26, 1.1.1.193]
IMCC20628_01380: ABC-type dipeptide transport system, periplasmic component [K02035]
IMCC20628_01825: ABC-type dipeptide transport system, periplasmic component [K02035]
IMCC20628_02070: ABC-type oligopeptide transport system, periplasmic component [K02035]
IMCC20628_02967: ABC-type dipeptide transport system, periplasmic component [K02035]
IMCC20628_03176: ABC-type dipeptide transport system, periplasmic component [K02035]
IMCC20628_03719: ABC-type dipeptide transport system, periplasmic component [K02035]
IMCC20628_04140: ABC-type dipeptide transport system, periplasmic component [K02035]
IMCC20628_01379: ABC-type dipeptide/oligopeptide/nickel transport system, permease component [K02033]
IMCC20628_01824: ABC-type dipeptide/oligopeptide/nickel transport system, permease component [K02033]
IMCC20628_02968: ABC-type dipeptide/oligopeptide/nickel transport system, permease component [K02033]
IMCC20628_03175: ABC-type dipeptide/oligopeptide/nickel transport system, permease component [K02033]
IMCC20628_03718: ABC-type dipeptide/oligopeptide/nickel transport system, permease component [K02033]
IMCC20628_04139: ABC-type dipeptide/oligopeptide/nickel transport system, permease component [K02033]
IMCC20628_01378: ABC-type dipeptide/oligopeptide/nickel transport system, permease component [K02034]
IMCC20628_01823: ABC-type dipeptide/oligopeptide/nickel transport system, permease component [K02034]
IMCC20628_02969: ABC-type dipeptide/oligopeptide/nickel transport system, permease component [K02034]
IMCC20628_03174: ABC-type dipeptide/oligopeptide/nickel transport system, permease component [K02034]
IMCC20628_03717: ABC-type dipeptide/oligopeptide/nickel transport system, permease component [K02034]
IMCC20628_04138: ABC-type dipeptide/oligopeptide/nickel transport system, permease component [K02034]
IMCC20628_01377: ATPase component of various ABC-type transport systems with duplicated ATPase domain [K02031, K02032]
IMCC20628_01822: oligopeptide/dipeptide ABC transporter, ATP-binding protein [K02031]
IMCC20628_02965: oligopeptide/dipeptide ABC transporter, ATP-binding protein [K02031]
IMCC20628_03173: ATPase component of various ABC-type transport systems with duplicated ATPase domain [K02031, K02032]
IMCC20628_03716: ABC-type dipeptide/oligopeptide/nickel transport system, ATPase component [K02031]
IMCC20628_04137: ATPase component of various ABC-type transport systems with duplicated ATPase domain [K02031, K02032]
IMCC20628_02966: oligopeptide/dipeptide ABC transporter, ATP-binding protein [K02032]
IMCC20628_03715: ABC-type dipeptide/oligopeptide/nickel transport system, ATPase component [K02032]
IMCC20628_03751: membrane protein insertase, YidC/Oxa1 family, N-terminal domain [K03217]
IMCC20628_01779: protein-export membrane protein, SecD/SecF family [K12257]
IMCC20628_02104: protein translocase, SecG subunit [K03075]
IMCC20628_02207: protein translocase subunit secY/sec61 alpha [K03076]
IMCC20628_01778: preprotein translocase, YajC subunit [K03210]
IMCC20628_04595: preprotein translocase, SecA subunit [K03070; EC 7.4.2.8]
IMCC20628_04345: signal recognition particle-docking protein FtsY [K03110]
IMCC20628_04222: protein-export chaperone SecB [K03071]
IMCC20628_04363: signal recognition particle subunit FFH/SRP54 (srp54) [K03106; EC 3.6.5.4]

[Compounds on the reference map, across all species]
Oxygen; Orthophosphate; Sulfate; Succinate semialdehyde; 4-Aminobutanoate; L-Noradrenaline; L-Adrenaline; L-Fucose; N-Butyryl-L-homoserine lactone; N-(3-Oxooctanoyl)homoserine lactone; N-Heptanoylhomoserine lactone; N-(3-Hydroxy-7-cis-tetradecenoyl)homoserine lactone; 2-Heptyl-3-hydroxy-quinolone; AI-2; 3',5'-Cyclic diGMP; CAI-1; N-Acyl-L-homoserine lactone; cis-11-Methyl-2-dodecenoic acid; 2-Heptyl-4(1H)-quinolone; N-(4-Coumaroyl)-L-homoserine lactone; (4S)-4-Hydroxy-5-phosphooxypentane-2,3-dione; N-(3-Hydroxybutanoyl)-L-homoserine lactone; N-Hexanoyl-L-homoserine lactone; N-(3-Oxohexanoyl)-L-homoserine lactone; N-Octanoyl-L-homoserine lactone; N-3-Hydroxyoctanoyl-L-homoserine lactone; N-3-Oxo-dodecanoyl-L-homoserine lactone; cis-2-Dodecenoic acid; AIP-1; CSP; CSP; Blp; SHP2; SHP3; cCF10; iCF10; cAD1; iAD1; ComX pheromone; PhrA pentapeptide; PhrC pentapeptide; PhrE pentapeptide; PhrF pentapeptide; PhrG pentapeptide; PhrH pentapeptide; PhrK pentapeptide; NprX peptide; PapR peptide; AIP-2; AIP-3; AIP-4; AgrD peptide; AgrD1 peptide; GBAP; R-THMF

[Related pathways]
Phenazine biosynthesis; Flagellar assembly
